Organism: Citrus sinensis
Source: SweetorangeCyc enzyme list, placed on PMN pathways by enzyme name (computationally predicted pathway/genome database)

Steps:
1. L-glutamate + H2O + NAD+ => 2-oxoglutarate + ammonium + NADH + H+ (EC 1.4.1.2)
   enzyme: NAD-dependent glutamate dehydrogenase, encoded by ORANGE1.1G014463M.G, ORANGE1.1G036924M.G, ORANGE1.1G012750M.G

Genes (3): ORANGE1.1G014463M.G, ORANGE1.1G036924M.G, ORANGE1.1G012750M.G

This is the pathway L-glutamate degradation I

Identifier: GLUTAMATE-DEG1-PWY
Synonyms: GDH shunt
Pathway class: L-glutamate Degradation
Evidence in the reference record: computational

Summary (from the reference record of this pathway):
Plants have evolved to capture available carbon and nitrogen and to maintain the balance of the two to meet different needs of cells for carbon and nitrogen compounds. The ammonia assimilation cycle, involving glutamine synthetase and glutamate synthase, and the glutamate dehydrogenase shunt (GDH shunt) play important roles in the maintenance of carbon and nitrogen balance. The former stores extra nitrogen in the form of glutamate, the latter returns carbons in the amino acid back to carbon metabolism. Under severe carbon shortage conditions, glutamate is converted to 2-oxoglutarate via the GDH shunt. 2-oxoglutarate then enters the TCA cycle and carbon metabolism. Plants lacking the capability of operating the GDH shunt, such as the glutamate dehydrogenase null mutants, have inhibited growth, especially under stress when carbon metabolism is in intense demand[PMID 8643469]. The GDH shunt is also thought to provide a means in maintaining the internal glutamate concentration which was shown remarkably constant in Arabidopsis leaves. The only enzyme involved in the GDH shunt, glutamate dehydrogenase, is NADH-dependent and is located in the mitochondria.
